Sulfate assimilation in Aedes aegypti

Class: Sulfur metabolism. Proteins placed by automatic annotation (unreviewed entries).

Member: sulfate adenylyltransferase (EC 2.7.7.4). Genes: 5566724 (A0A6I8T867)
  sulfate + ATP + H(+) = adenosine 5'-phosphosulfate + diphosphate [RHEA:18133]
